2-deoxy-D-ribose 1-phosphate degradation in Syntrophobotulus glycolicus DSM 8271

Class: Carbohydrate degradation. Proteins placed by automatic annotation (unreviewed entries).

Sub-pathway: D-glyceraldehyde 3-phosphate and acetaldehyde from 2-deoxy-alpha-D-ribose 1-phosphate
Step 2 of 2: deoxyribose-phosphate aldolase (EC 4.1.2.4). Genes: deoC (Sgly_2420, F0SVD2), deoC (Sgly_3314, F0T2U0)
  2-deoxy-D-ribose 5-phosphate = D-glyceraldehyde 3-phosphate + acetaldehyde [RHEA:12821]
